Organism: Saccharum spontaneum
Source: MapMan bin assignment (PLAZA 5.0)

Genes assigned to this bin (4):
Sspon.07G0013350-1A Sspon.07G0013350-2B Sspon.07G0013350-3C Sspon.07G0013350-4D

MapMan bin: DNA damage response > nucleotide excision repair (NER) > multi-functional TFIIh complex > core module > subunit XPD
Identifier: 14.6.3.2.1
Parent bin: DNA damage response > nucleotide excision repair (NER) > multi-functional TFIIh complex > core module
